Pathway: Base excision repair - Mycolicibacterium fluoranthenivorans
KEGG pathway mflu03410
Organism: Mycolicibacterium fluoranthenivorans (Prokaryotes > Bacteria > Actinomycetota > Mycolicibacterium)
Genes are placed on KEGG's reference pathway by orthology. The organism may not use every step.
Only part of this genome's gene assignments is listed here.
Class: Genetic Information Processing > Replication and repair

## Genes
- xth (HZU40_08460): exodeoxyribonuclease III [K01142; EC 3.1.11.2]
- xth (HZU40_12120): exodeoxyribonuclease III [K01142; EC 3.1.11.2]
- ligA (HZU40_15335): DNA ligase (NAD+) [K01972; EC 6.5.1.2]
- polA (HZU40_23515): DNA polymerase I [K02335; EC 2.7.7.7]
- mug (HZU40_13680): double-stranded uracil-DNA glycosylase [K03649; EC 3.2.2.28]
- nth (HZU40_00840): endonuclease III [K10773; EC 3.2.2.-, 4.2.99.18]
